# Protein homeostasis > ubiquitin-proteasome system > 26S proteasome > 19S regulatory particle > non-ATPase components > regulatory component RPN11

Organism: Miscanthus sinensis
Source: MapMan bin assignment (PLAZA 5.0)

Genes assigned to this bin (2):
- Misin05G123100
- Misin06G104700

Identifier: 19.2.5.2.2.10
Parent bin: Protein homeostasis > ubiquitin-proteasome system > 26S proteasome > 19S regulatory particle > non-ATPase components
